Fatty Acid Degradation in Desulfovibrionaceae bacterium CIM:MAG 900 (metagenomic species pangenome msp_0226)
Subsystem of Gut microbiome atlas model msp_0226, a genome-scale metabolic model of Desulfovibrionaceae bacterium CIM:MAG 900 (metagenomic species pangenome msp_0226). It holds 4 reactions.
The model file names no subsystems; reactions are grouped by the subsystem or pathway that their identifiers have in BiGG, VMH, KEGG or MetaCyc, so a group may be only a fragment of its pathway.

reaction | equation | compartment | EC | gene rule | PMID
rxn00872: Butanoyl-CoA:oxygen 2-oxidoreductase | Crotonyl-CoA + FADH2 → FAD + Butyryl-CoA | cytosol | 1.3.3.6, 1.3.99.2, 1.3.99.3, 1.3.99.- | - | -
rxn03251: Hexanoyl-CoA:(acceptor) 2,3-oxidoreductase | FADH2 + (2E)-Hexenoyl-CoA → FAD + Hexanoyl-CoA | cytosol | 1.3.3.6, 1.3.99.2, 1.3.99.3, 1.3.99.13, 1.3.99.- | - | -
rxn05871: primary_alcohol:NAD+ oxidoreductase | NADH + H+ + RCHO → NAD + 1-Alcohol | cytosol | 1.1.1.1, 1.1.1.71 | - | -
rxn06071: Rubredoxin:NAD+ oxidoreductase | NAD + Reduced rubredoxin ⇌ NADH + H+ + Oxidized rubredoxin | cytosol | 1.18.1.1, 1.18.1.4 | - | -